LPS lipid A biosynthesis in Kytococcus schroeteri

Class: Bacterial outer membrane biogenesis. Proteins placed by automatic annotation (unreviewed entries).

Member: glucosamine-1-phosphate N-acetyltransferase (EC 2.3.1.157); UDP-N-acetylglucosamine diphosphorylase (EC 2.7.7.23). Genes: glmU (CYJ76_10820, A0A2I1P8A3)
  alpha-D-glucosamine 1-phosphate + acetyl-CoA = N-acetyl-alpha-D-glucosamine 1-phosphate + CoA + H(+) [RHEA:13725]
  N-acetyl-alpha-D-glucosamine 1-phosphate + UTP + H(+) = UDP-N-acetyl-alpha-D-glucosamine + diphosphate [RHEA:13509]
